Organism: Flavobacterium restrictum. Proteins placed by automatic annotation (unreviewed entries).

Other members. Genes: fahA (FNW21_11420, A0A553E030)

Pathway: L-phenylalanine degradation (amino-acid degradation) in Flavobacterium restrictum.
